Pathway: DNA replication - Rubrobacter radiotolerans
KEGG pathway rrd03030
Organism: Rubrobacter radiotolerans (Prokaryotes > Bacteria > Actinomycetota > Rubrobacter)
Projected from a reference pathway through KEGG orthologs, so not all of it need apply to this organism.
Class: Genetic Information Processing > Replication and repair

A complex network of interacting proteins and enzymes is required for DNA replication. Generally, DNA replication follows a multistep enzymatic pathway. At the DNA replication fork, a DNA helicase (DnaB or MCM complex) precedes the DNA synthetic machinery and unwinds the duplex parental DNA in cooperation with the SSB or RPA. On the leading strand, replication occurs continuously in a 5 to 3 direction, whereas on the lagging strand, DNA replication occurs discontinuously by synthesis and joining of short Okazaki fragments. In prokaryotes, the leading strand replication apparatus consists of a DNA polymerase (pol III core), a sliding clamp (beta), and a clamp loader (gamma delta complex). The DNA primase (DnaG) is needed to form RNA primers. Normally, during replication of the lagging-strand DNA template, an RNA primer is removed either by an RNase H or by the 5 to 3 exonuclease activity of DNA pol I, and the DNA ligase joins the Okazaki fragments. In eukaryotes, three DNA polymerases (alpha, delta, and epsilon) have been identified. DNA primase forms a permanent complex with DNA polymerase alpha. PCNA and RFC function as a clamp and a clamp loader. FEN 1 and RNase H1 remove the RNA from the Okazaki fragments and DNA ligase I joins the DNA.

## Genes
RradSPS_0254: dnaq: exonuclease, DNA polymerase III, epsilon subunit family [K02342; EC 2.7.7.7]
RradSPS_1055: polc: DNA polymerase III, alpha subunit [K02337; EC 2.7.7.7]
RradSPS_0464: DNA polymerase III, subunit gamma and tau [K02343; EC 2.7.7.7]
RradSPS_1740: ATPase involved in DNA replication [K02341; EC 2.7.7.7]
RradSPS_1525: holA: DNA polymerase III, delta subunit [K02340; EC 2.7.7.7]
RradSPS_0002: dnan: DNA polymerase III, beta subunit [K02338; EC 2.7.7.7]
RradSPS_0739: DnaB: replicative DNA helicase [K02314; EC 5.6.2.3]
RradSPS_1509: dnaG: DNA primase [K02316; EC 2.7.7.101]
RradSPS_0055: ssb: single-stranded DNA-binding protein [K03111]
RradSPS_0644: Ribonuclease HI [K03469; EC 3.1.26.4]
RradSPS_1399: Ribonuclease HII [K03470; EC 3.1.26.4]
RradSPS_0669: Ribonuclease HII [K03471; EC 3.1.26.4]
RradSPS_1804: DNA polymerase family A [K02335; EC 2.7.7.7]
RradSPS_0101: dnlj: DNA ligase, NAD-dependent [K01972; EC 6.5.1.2]
